Pyridoxine 5'-phosphate biosynthesis in Rhodovulum adriaticum

Class: Cofactor biosynthesis. Proteins placed by automatic annotation (unreviewed entries).

Sub-pathway: pyridoxine 5'-phosphate from D-erythrose 4-phosphate
Step 4 of 5: 4-hydroxythreonine-4-phosphate dehydrogenase (EC 1.1.1.262). Genes: pdxA (EV656_10488, A0A4R2NN83)
  4-(phosphooxy)-L-threonine + NAD(+) = 3-amino-2-oxopropyl phosphate + CO2 + NADH [RHEA:32275]
Step 5 of 5: pyridoxine 5'-phosphate synthase (EC 2.6.99.2). Genes: pdxJ (EV656_101323, A0A4R2NZ31)
  3-amino-2-oxopropyl phosphate + 1-deoxy-D-xylulose 5-phosphate = pyridoxine 5'-phosphate + phosphate + 2 H2O + H(+) [RHEA:15265]
